Fatty acid metabolism in Mastacembelus armatus

Class: Lipid metabolism. Proteins placed by automatic annotation (unreviewed entries).

Member: palmitoyl-CoA hydrolase (EC 3.1.2.2). Genes: ENSMAMG00000001131.2 (A0A3Q3KX18), ENSMAMG00000010444.2 (A0A3Q3LQC2)
  hexadecanoyl-CoA + H2O = hexadecanoate + CoA + H(+) [RHEA:16645]
  tetradecanoyl-CoA + H2O = tetradecanoate + CoA + H(+) [RHEA:40119]
  dodecanoyl-CoA + H2O = dodecanoate + CoA + H(+) [RHEA:30135]
  butanoyl-CoA + H2O = butanoate + CoA + H(+) [RHEA:40111]
Member. Genes: ENSMAMG00000001131.2 (A0A3Q3KX65), ENSMAMG00000010444.2 (A0A7N8WNV2)
  butanoyl-CoA + H2O = butanoate + CoA + H(+) [RHEA:40111]
Other members. Genes: ENSMAMG00000016716.2 (A0A3Q3MXC2), ENSMAMG00000001217.2 (A0A3Q3RH76)
